N(7)-methylguanine-tRNA biosynthesis in Trachipleistophora hominis

Class: tRNA modification. Proteins placed by automatic annotation (unreviewed entries).

Member: tRNA (guanine(46)-N(7))-methyltransferase (EC 2.1.1.33). Genes: TRM8 (THOM_3138, L7JT57)
  guanosine(46) in tRNA + S-adenosyl-L-methionine = N(7)-methylguanosine(46) in tRNA + S-adenosyl-L-homocysteine [RHEA:42708]
